Pyruvate fermentation in Cronobacter turicensis z3032

Class: Fermentation. Proteins placed by automatic annotation (unreviewed entries).

Sub-pathway: formate from pyruvate
Step 1 of 1: formate C-acetyltransferase (EC 2.3.1.54). Genes: pflB (Ctu_15080, C9Y061)
  formate + acetyl-CoA = pyruvate + CoA [RHEA:11844]
